A KEGG organism pathway
Organism: Canis lupus familiaris (dog) (Eukaryotes > Animals > Mammals > Carnivora)
Genes are placed on KEGG's reference pathway by orthology. The organism may not use every step.

Interactions and regulation (reference wiring, genes placed by orthology)
* L-Adrenaline activates ADRB1/ADRB2/ADRB3.
* ADRB1/ADRB2/ADRB3 activates GNAS.
* GNAS activates ADCY5/ADCY6.
* ADCY5/ADCY6 activates 3',5'-Cyclic AMP.
* 3',5'-Cyclic AMP activates PRKACA/PRKACB.
* PRKACA/PRKACB activates CREB1 and KCNMA1.
* CREB1 induces expression of REN.
* L-Noradrenaline activates ADRB1/ADRB2/ADRB3.
* Prostaglandin E2 activates PTGER2/PTGER4.
* PTGER2/PTGER4 activates GNAS.
* Adenosine activates ADORA1.
* ADORA1 activates GNAI2/GNAI1/GNAI3.
* GNAI2/GNAI1/GNAI3 inhibits ADCY5/ADCY6.
* ADCYAP1 activates ADCYAP1R1.
* ADCYAP1R1 activates GNAS.
* AQP1 indirectly activates PTGER2/PTGER4.
* Calcium cation inhibits ADCY5/ADCY6.
* EDN1/EDN2/EDN3 activates EDNRA.
* EDNRA activates GNAQ.
* EDNRA inhibits KCNJ2.
* GNAQ activates PLCB2 group (PLCB2, PLCB3, PLCB4, PLCB1).
* PLCB2 group activates D-myo-Inositol 1,4,5-trisphosphate.
* D-myo-Inositol 1,4,5-trisphosphate activates ITPR1/ITPR2/ITPR3.
* AGTR1 activates Angiotensin II.
* AGTR1 activates GNAQ.
* Calcium cation activates PDE1B/PDE1A/PDE1C and CALM2 group (CALM2, CALM3, CALML4, CALM1, CALML5, CALML6, 102153034 [CALM]).
* CALM2 group activates PPP3CA group (PPP3CA, PPP3CB, PPP3CC, PPP3R2, PPP3R1).
* Nitric oxide activates GUCY1A2 group (GUCY1A2, GUCY1A1, GUCY1B1, 485435 [GUCY1B]).
* GUCY1A2 group activates 3',5'-Cyclic GMP.
* 3',5'-Cyclic GMP inhibits PDE3A/PDE3B.
* NPPA activates NPR1.
* NPR1 activates 3',5'-Cyclic GMP.

Genes
* ACE3 (100856208): angiotensin-converting enzyme-like protein Ace3 isoform X2 [K01283; EC 3.4.15.1]
* ACE (610668): angiotensin-converting enzyme isoform X1 [K01283; EC 3.4.15.1]
* CTSB (486077): cathepsin B isoform X2 [K01363; EC 3.4.22.1]
* REN (403838): renin precursor [K01380; EC 3.4.23.15]
* 102153034: calmodulin-like protein 3 [K02183]
* CALM2 (474584): calmodulin-2 [K02183]
* CALM3 (476428): calmodulin-3 isoform X2 [K02183]
* CALML4 (478351): calmodulin-like protein 4 isoform X2 [K02183]
* CALM1 (480416): calmodulin-1 [K02183]
* CALML5 (487146): calmodulin-like protein 5 [K02183]
* CALML6 (607269): calmodulin-like protein 6 isoform X1 [K02183]
* ADRB1 (493972): beta-1 adrenergic receptor [K04141]
* ADRB2 (403910): beta-2 adrenergic receptor [K04142]
* ADRB3 (442979): beta-3 adrenergic receptor [K04143]
* AGTR1 (403836): type-1 angiotensin II receptor [K04166]
* EDNRA (450187): endothelin-1 receptor precursor [K04197]
* PTGER2 (403797): prostaglandin E2 receptor EP2 subtype [K04259]
* PTGER4 (403589): prostaglandin E2 receptor EP4 subtype [K04261]
* ADORA1 (403961): adenosine receptor A1 [K04265]
* PRKACA (403556): cAMP-dependent protein kinase catalytic subunit alpha [K04345; EC 2.7.11.11]
* PRKACB (479975): cAMP-dependent protein kinase catalytic subunit beta isoform X2 [K04345; EC 2.7.11.11]
* PPP3CA (403486): serine/threonine-protein phosphatase 2B catalytic subunit alpha isoform [K04348; EC 3.1.3.16]
* PPP3CB (479248): serine/threonine-protein phosphatase 2B catalytic subunit beta isoform isoform X1 [K04348; EC 3.1.3.16]
* PPP3CC (609027): serine/threonine-protein phosphatase 2B catalytic subunit gamma isoform isoform X3 [K04348; EC 3.1.3.16]
* ADCYAP1R1 (482386): pituitary adenylate cyclase-activating polypeptide type I receptor isoform X1 [K04587]
* GNAI2 (442957): guanine nucleotide-binding protein G(i) subunit alpha-2 [K04630]
* GNAI1 (478227): guanine nucleotide-binding protein G(i) subunit alpha-1 [K04630]
* GNAI3 (611810): guanine nucleotide-binding protein G(i) subunit alpha isoform X2 [K04630]
* GNAS (403943): guanine nucleotide-binding protein G(s) subunit alpha [K04632]
* GNAQ (403928): guanine nucleotide-binding protein G(q) subunit alpha [K04634]
* CACNA1C (403516): voltage-dependent L-type calcium channel subunit alpha-1C isoform X17 [K04850]
* CACNA1D (484724): voltage-dependent L-type calcium channel subunit alpha-1D isoform X15 [K04851]
* CACNA1F (480915): voltage-dependent L-type calcium channel subunit alpha-1F isoform X1 [K04853]
* CACNA1S (490244): voltage-dependent L-type calcium channel subunit alpha-1S isoform X2 [K04857]
* KCNMA1 (403984): calcium-activated potassium channel subunit alpha-1 [K04936]
* ITPR1 (476548): inositol 1,4,5-trisphosphate receptor type 1 isoform X1 [K04958]
* ITPR2 (486628): inositol 1,4,5-trisphosphate receptor type 2 isoform X2 [K04959]
* ITPR3 (481746): inositol 1,4,5-trisphosphate receptor type 3 isoform X1 [K04960]
* KCNJ2 (403717): inward rectifier potassium channel 2 [K04996]
* CLCA1 (490178): calcium-activated chloride channel regulator 1 [K05027]
* CLCA2 (612510): calcium-activated chloride channel regulator 2 isoform X5 [K05028]
* CLCA4 (612508): calcium-activated chloride channel regulator 4 isoform X1 [K05030]
* EDN3 (403406): endothelin-3 precursor [K05227]
* ADCYAP1 (607433): pituitary adenylate cyclase-activating polypeptide [K05262]
* PLCB2 (100856190): 1-phosphatidylinositol 4,5-bisphosphate phosphodiesterase beta-2 isoform X1 [K05858; EC 3.1.4.11]
* PLCB3 (476034): 1-phosphatidylinositol 4,5-bisphosphate phosphodiesterase beta-3 isoform X2 [K05858; EC 3.1.4.11]
* PLCB4 (477160): 1-phosphatidylinositol 4,5-bisphosphate phosphodiesterase beta-4 isoform X1 [K05858; EC 3.1.4.11]
* PLCB1 (485773): 1-phosphatidylinositol 4,5-bisphosphate phosphodiesterase beta-1 isoform X1 [K05858; EC 3.1.4.11]
* CREB1 (607922): cyclic AMP-responsive element-binding protein 1 isoform X1 [K05870]
* PPP3R2 (610453): calcineurin subunit B type 2 isoform X5 [K06268]
* PPP3R1 (612559): calcineurin subunit B type 1 isoform X2 [K06268]
* ADCY5 (403859): adenylate cyclase type 5 [K08045; EC 4.6.1.1]
* ADCY6 (477625): adenylate cyclase type 6 [K08046; EC 4.6.1.1]
* AGT (403783): angiotensinogen [K09821]
* AQP1 (403732): aquaporin-1 [K09864]
* GUCY1A2 (479455): guanylate cyclase soluble subunit alpha-2 isoform X3 [K12318; EC 4.6.1.2]
* GUCY1A1 (482663): guanylate cyclase soluble subunit alpha-1 [K12318; EC 4.6.1.2]
* 485435: guanylate cyclase soluble subunit beta-2-like [K12319; EC 4.6.1.2]
* GUCY1B1 (553102): guanylate cyclase soluble subunit beta-1 [K12319; EC 4.6.1.2]
* NPR1 (490455): atrial natriuretic peptide receptor 1 [K12323; EC 4.6.1.2]
* NPPA (608289): natriuretic peptides A precursor [K12334]
* PDE3B (611730): LOW QUALITY PROTEIN: cGMP-inhibited 3',5'-cyclic phosphodiesterase B isoform X2 [K13296; EC 3.1.4.17]
* PDE1B (100856025): calcium/calmodulin-dependent 3',5'-cyclic nucleotide phosphodiesterase 1B isoform X4 [K13755; EC 3.1.4.17]
* PDE1A (403652): calcium/calmodulin-dependent 3',5'-cyclic nucleotide phosphodiesterase 1A [K13755; EC 3.1.4.17]
* PDE1C (475272): calcium/calmodulin-dependent 3',5'-cyclic nucleotide phosphodiesterase 1C isoform X6 [K13755; EC 3.1.4.17]
* ORAI1 (486261): calcium release-activated calcium channel protein 1 [K16056]
* EDN1 (403424): endothelin-1 precursor [K16366]
* EDN2 (403508): endothelin-2 precursor [K16367]
* PDE3A (610836): cGMP-inhibited 3',5'-cyclic phosphodiesterase A isoform X1 [K19021; EC 3.1.4.17]
* PRKG2 (100855930): cGMP-dependent protein kinase 2 isoform X1 [K19477; EC 2.7.11.12]

Name of this pathway: Renin secretion - Canis lupus familiaris (dog)
KEGG pathway cfa04924
Class: Organismal Systems > Endocrine system

The aspartyl-protease renin is the key regulator of the renin-angiotensin-aldosterone system, which is critically involved in extracellular fluid volume and blood pressure homeostasis of the body. Renin is synthesized, stored in, and released into circulation by the juxtaglomerular (JG) cells of the kidney. Secretion of renin from JG cells at the organ level is controlled by the four main mechanisms: the sympathetic nervous system, the local JG apparatus baroreflex, the macula densa mechanism, and several hormones acting locally within the JG apparatus. Renin secretion at the level of renal JG cells appears to be controlled mainly by classic second messengers, namely cAMP, cGMP, and free cytosolic calcium concentration. While cAMP generally stimulates renin release and the intracellular calcium concentration suppresses the exocytosis of renin, the effects of cGMP in the regulation of the renin system are more complex as it both may stimulate or inhibit renin release.
